A KEGG organism pathway
Organism: Dermabacter vaginalis (Prokaryotes > Bacteria > Actinomycetota > Dermabacter)
Derived from the reference map by orthology, which does not show that the pathway is active here.
Only part of this genome's gene assignments is listed here.

## Reactions
* Nicotinate D-ribonucleotide <=> Deamino-NAD+. ATP + Nicotinate D-ribonucleotide <=> Diphosphate + Deamino-NAD+ (R03005, EC 2.7.7.18). Catalysed by nicotinate-nucleotide adenylyltransferase: DAD186_12560.
* Deamino-NAD+ => NAD+. ATP + Deamino-NAD+ + Ammonia <=> AMP + Diphosphate + NAD+ (R00189, EC 6.3.1.5). Catalysed by NAD+ synthase: DAD186_21100.
* Nicotinate D-ribonucleotide <=> Nicotinate. Nicotinate D-ribonucleotide + Diphosphate + ADP + Orthophosphate <=> Nicotinate + 5-Phospho-alpha-D-ribose 1-diphosphate + ATP + H2O + H+ (R01724, EC 6.3.4.21). Catalysed by nicotinate phosphoribosyltransferase: DAD186_14670.
* Nicotinate D-ribonucleotide => Nicotinate D-ribonucleoside. Nicotinate D-ribonucleotide + H2O <=> Nicotinate D-ribonucleoside + Orthophosphate (R03346, EC 3.1.3.5). Catalysed by 5'-nucleotidase: DAD186_02470, DAD186_03910.
* Nicotinate D-ribonucleoside <=> Nicotinate. Nicotinate D-ribonucleoside + Orthophosphate <=> Nicotinate + alpha-D-Ribose 1-phosphate + H+ (R02295, EC 2.4.2.1). Catalysed by purine-nucleoside phosphorylase: DAD186_15430; purine-nucleoside phosphorylase: DAD186_08330.
* Deamino-NAD+ => Nicotinate D-ribonucleotide. Deamino-NAD+ + H2O <=> AMP + Nicotinate D-ribonucleotide (R03004, EC 3.6.1.22). Catalysed by NAD+ diphosphatase: DAD186_07340.
* NAD+ => Nicotinamide D-ribonucleotide. NAD+ + H2O <=> AMP + Nicotinamide D-ribonucleotide (R00103, EC 3.6.1.22). Catalysed by NAD+ diphosphatase: DAD186_07340.
* Nicotinamide D-ribonucleotide <=> NAD+. ATP + Nicotinamide D-ribonucleotide <=> Diphosphate + NAD+ (R00137, EC 2.7.7.18). Catalysed by nicotinate-nucleotide adenylyltransferase: DAD186_12560.
* NAD+ => NADP+. ATP + NAD+ <=> ADP + NADP+ (R00104, EC 2.7.1.23). Catalysed by NAD+ kinase: DAD186_09210.
* NAD+ => Nicotinamide. NAD+ + Histone N6-acetyl-L-lysine + H2O <=> Nicotinamide + Histone-L-lysine + O-Acetyl-ADP-ribose + H+ (R10633, EC 2.3.1.286). Catalysed by NAD-dependent protein deacetylase/lipoamidase: DAD186_08240.
* NAD+ => Nicotinamide. NAD+ + Protein N6-acetyl-L-lysine + H2O <=> Nicotinamide + Protein lysine + O-Acetyl-ADP-ribose + H+ (R10634, EC 2.3.1.286). Catalysed by NAD-dependent protein deacetylase/lipoamidase: DAD186_08240.
* NAD+ <=> NADP+. NADPH + NAD+ + H+ <=> NADP+ + NADH + H+ (R13176, EC 7.1.1.1). Catalysed by proton-translocating NAD(P)+ transhydrogenase subunit alpha: DAD186_04120; proton-translocating NAD(P)+ transhydrogenase subunit beta: DAD186_04130.
* Nicotinamide D-ribonucleotide => Nicotinate D-ribonucleotide. Nicotinamide D-ribonucleotide + H2O <=> Nicotinate D-ribonucleotide + Ammonia (R02322, EC 3.5.1.42). Catalysed by nicotinamide-nucleotide amidase: DAD186_16390.
* Nicotinamide D-ribonucleotide => Nicotinamide-beta-riboside. Nicotinamide D-ribonucleotide + H2O <=> Nicotinamide-beta-riboside + Orthophosphate (R02323, EC 3.1.3.5). Catalysed by 5'-nucleotidase: DAD186_02470, DAD186_03910.
* Nicotinamide-beta-riboside <=> Nicotinamide. Nicotinamide-beta-riboside + Orthophosphate <=> Nicotinamide + alpha-D-Ribose 1-phosphate (R02294, EC 2.4.2.1). Catalysed by purine-nucleoside phosphorylase: DAD186_15430; purine-nucleoside phosphorylase: DAD186_08330.

The pathway described above: Nicotinate and nicotinamide metabolism - Dermabacter vaginalis
KEGG pathway dva00760
Class: Metabolism > Metabolism of cofactors and vitamins
